Pentose phosphate pathway in Burkholderia cenocepacia MC0 3
Subsystem of AGORA2 Burkholderia cenocepacia MC0 3, a genome-scale metabolic model of Burkholderia cenocepacia MC0 3, version 2.01. It holds 30 reactions and 54 genes.

1. 5-dehydro-D-gluconate reductase, EC 1.1.1.69
   5-Dehydro-D-gluconate + proton + Nicotinamide adenine dinucleotide phosphate - reduced ⇌ D-gluconate + Nicotinamide adenine dinucleotide phosphate  (cytosol)
   Genes: BCENMC03_RS03120 or WP_006476938.1

2. gluconate 2-dehydrogenase (acceptor), EC 1.1.99.3
   Flavin adenine dinucleotide oxidized + D-gluconate → 2-Dehydro-D-gluconate + Flavin adenine dinucleotide reduced  (cytosol)
   Genes: BCENMC03_RS16670 or BCENMC03_RS16675 or BCENMC03_RS16665

3. D-gluconate:NAPD oxidoreductase, EC 1.1.1.215
   D-gluconate + Nicotinamide adenine dinucleotide phosphate ⇌ 2-Dehydro-D-gluconate + proton + Nicotinamide adenine dinucleotide phosphate - reduced  (cytosol)
   Genes: WP_012338290.1

4. D-Glucono-1,5-lactone lactonohydrolase, EC 3.1.1.17
   Gluconolactone + Water ⇌ D-gluconate + proton  (cytosol)
   Genes: (BCENMC03_RS24470 or WP_012339317.1) or WP_012338467.1

5. Gluconate dehydratase, EC 4.2.1.39
   D-gluconate → 2-Dehydro-3-deoxy-D-gluconate + Water  (cytosol)
   Genes: (BCENMC03_RS13660 or BCENMC03_RS22325) or (WP_012336832.1 or WP_012339369.1)

6. gluconokinase, EC 2.7.1.12
   ATP + D-gluconate → 6-Phospho-D-gluconate + ADP + proton  (cytosol)
   Genes: BCENMC03_RS03230 or BCENMC03_RS03230

7. 6-phosphogluconate dehydratase, EC 4.2.1.12
   6-Phospho-D-gluconate → 2-Dehydro-3-deoxy-D-gluconate 6-phosphate + Water  (cytosol)
   Genes: 406425.4.643_2.peg

8. 2-dehydro-3-deoxy-phosphogluconate aldolase, EC 4.1.2.14
   2-Dehydro-3-deoxy-D-gluconate 6-phosphate → Glyceraldehyde 3-phosphate + Pyruvate  (cytosol)

9. 2-Deoxy-D-ribose-5-phosphate acetaldehyde-lyase, EC 4.1.2.4
   2-deoxy-D-ribose 5-phosphate(2-) ⇌ Acetaldehyde + Glyceraldehyde 3-phosphate  (cytosol)
   Genes: BCENMC03_RS34665

10. Transaldolase, EC 2.2.1.2
   Glyceraldehyde 3-phosphate + Sedoheptulose 7-phosphate ⇌ D-Erythrose 4-phosphate + D-Fructose 6-phosphate  (cytosol)
   Genes: 406425.4.2449_41.peg

11. Sedoheptulose 1,7-bisphosphate D-glyceraldehyde-3-phosphate-lyase, EC 4.1.2.13
   Sedoheptulose 1,7-bisphosphate ⇌ Dihydroxyacetone phosphate + D-Erythrose 4-phosphate  (cytosol)
   Genes: BCENMC03_RS13455

12. Transketolase, EC 2.2.1.1
   D-Erythrose 4-phosphate + D-xylulose 5-phosphate(2-) ⇌ D-Fructose 6-phosphate + Glyceraldehyde 3-phosphate  (cytosol)
   Genes: 406425.4.1758_42.peg or 406425.4.3529_42.peg or 406425.4.3566_43.peg or 406425.4.3567_44.peg or 406425.4.620_42.peg

13. D-xylulose-5-phosphate:thiamin diphosphate glycolaldehydetransferase
   proton + Thiamine diphosphate + D-xylulose 5-phosphate(2-) ⇌ alpha,beta-Dihydroxyethyl-ThDP + Glyceraldehyde 3-phosphate  (cytosol)
   Genes: dxs [WP_012338492.1]

14. Transketolase, EC 2.2.1.1
   alpha-D-Ribose 5-phosphate + D-xylulose 5-phosphate(2-) ⇌ Glyceraldehyde 3-phosphate + Sedoheptulose 7-phosphate  (cytosol)
   Genes: 406425.4.1758_42.peg or 406425.4.3529_42.peg or 406425.4.3566_43.peg or 406425.4.3567_44.peg or 406425.4.620_42.peg

15. ATPSedoheptulose 7-phosphate 1-phosphotransferase, EC 2.7.1.11
   ATP + Sedoheptulose 7-phosphate → ADP + proton + Sedoheptulose 1,7-bisphosphate  (cytosol)
   Genes: BCENMC03_RS03695

16. Phosphogluconate Dehydrogenase, EC 1.1.1.351, 1.1.1.44
   6-Phospho-D-gluconate + Nicotinamide adenine dinucleotide phosphate → Carbon dioxide + Nicotinamide adenine dinucleotide phosphate - reduced + D-ribulose 5-phosphate(2-)  (cytosol)
   Genes: 406425.4.4903_18.peg

17. Ribulose 5-Phosphate 3-Epimerase, EC 5.1.3.1
   D-ribulose 5-phosphate(2-) ⇌ D-xylulose 5-phosphate(2-)  (cytosol)
   Genes: (BCENMC03_RS02590 or rpe [WP_006482066.1]) or (BCENMC03_RS04275 or WP_012336778.1 or BCENMC03_RS31260 or WP_011544743.1)

18. Ribose-5-Phosphate Isomerase, EC 5.3.1.6
   alpha-D-Ribose 5-phosphate ⇌ D-ribulose 5-phosphate(2-)  (cytosol)
   Genes: 406425.4.1578_39.peg

19. Deoxyribokinase, EC 2.7.1.15
   ATP + 2-deoxy-D-ribose → 2-deoxy-D-ribose 5-phosphate(2-) + ADP + proton  (cytosol)
   Genes: BCENMC03_RS33945 or BCENMC03_RS34685 or BCENMC03_RS08055 or WP_012337104.1 or WP_012328437.1 or WP_012337412.1 or BCENMC03_RS33040

20. beta-D-Glucose-6-phosphateNADP+ 1-oxoreductase, EC 1.1.1.49
   beta-D-glucose 6-phosphate + Nicotinamide adenine dinucleotide phosphate ⇌ 6-phospho-D-glucono-1,5-lactone + proton + Nicotinamide adenine dinucleotide phosphate - reduced  (cytosol)
   Genes: 406425.4.6158_46.peg or 406425.4.953_46.peg

21. 6-Phosphogluconolactonase, EC 3.1.1.31
   6-phospho-D-glucono-1,5-lactone + Water → 6-Phospho-D-gluconate + proton  (cytosol)
   Genes: 406425.4.952_31.peg

22. glucose 6-phosphate dehydrogenase
   D-Glucose 6-phosphate + Nicotinamide adenine dinucleotide phosphate → 6-phospho-D-glucono-1,5-lactone + proton + Nicotinamide adenine dinucleotide phosphate - reduced  (cytosol)
   Genes: 406425.4.6158_46.peg or 406425.4.953_46.peg

23. Glucose dehydrogenase (ubiquinone-8 as acceptor), periplasmatic
   D-glucose [periplasm] + Water [periplasm] + Ubiquinone-8 [cytosol] → D-gluconate [periplasm] + proton [periplasm] + Ubiquinol-8 [cytosol]

24. L-idonate 5-dehydrogenase, EC 1.1.1.264
   5-Dehydro-D-gluconate + proton + Nicotinamide adenine dinucleotide - reduced ⇌ L-Idonate + Nicotinamide adenine dinucleotide  (cytosol)
   Genes: (BLS50_RS05535 [WP_012327885.1] or BCENMC03_RS03125) or (BCENMC03_RS03125 or BLS50_RS05535 [WP_012327885.1])

25. L-indonate 5-dehydrogenase (NADP), EC 1.1.1.264
   5-Dehydro-D-gluconate + proton + Nicotinamide adenine dinucleotide phosphate - reduced → L-Idonate + Nicotinamide adenine dinucleotide phosphate  (cytosol)
   Genes: (BCENMC03_RS03125 or BLS50_RS05535 [WP_012327885.1]) or (BLS50_RS05535 [WP_012327885.1] or BCENMC03_RS03125)

26. Ribokinase, EC 2.7.1.15
   ATP + D-ribose → ADP + proton + alpha-D-Ribose 5-phosphate  (cytosol)
   Genes: BCENMC03_RS08055 or BCENMC03_RS34685 or BCENMC03_RS33945 or WP_012328437.1 or WP_012337412.1 or WP_012337104.1 or BCENMC03_RS33040

27. Phosphoribosylpyrophosphate Synthetase, EC 2.7.6.1
   ATP + alpha-D-Ribose 5-phosphate ⇌ AMP + proton + 5-Phospho-alpha-D-ribose 1-diphosphate  (cytosol)
   Genes: WP_011694406.1 or BCENMC03_RS14255

28. L-ribulokinase (L-ribulose), EC 2.7.1.16
   ATP + L-Ribulose → ADP + proton + L-Ribulose 5-phosphate  (cytosol)

29. Xylitol Dehydrogenase (D-Xyulose-Forming), EC 1.1.1.9
   Nicotinamide adenine dinucleotide + xylitol ⇌ proton + Nicotinamide adenine dinucleotide - reduced + D-xylulose  (cytosol)
   Genes: BCENMC03_RS27380 or BCENMC03_RS22090

30. Xylulokinase, EC 2.7.1.17
   ATP + D-xylulose → ADP + proton + D-xylulose 5-phosphate(2-)  (cytosol)
   Genes: BCENMC03_RS13240 or BCENMC03_RS31645 or BCENMC03_RS22105 or BCENMC03_RS27385 or BCENMC03_RS13335